Glycolysis / Gluconeogenesis in unclassified Clostridiales 5 (metagenomic species pangenome msp_0269)
Subsystem of Gut microbiome atlas model msp_0269, a genome-scale metabolic model of unclassified Clostridiales 5 (metagenomic species pangenome msp_0269). It holds 17 reactions.
The model file names no subsystems; reactions are grouped by the subsystem or pathway that their identifiers have in BiGG, VMH, KEGG or MetaCyc, so a group may be only a fragment of its pathway.

1. Acetate:CoA ligase (AMP-forming), EC 6.2.1.1
   ATP + CoA + Acetate + H+ => PPi + AMP + Acetyl-CoA  (cytosol)

2. acetyl-CoA:enzyme N6-(dihydrolipoyl)lysine S-acetyltransferase, EC 2.3.1.12
   Acetyl-CoA + Dihydrolipoamide <=> CoA + S-Acetyldihydrolipoamide  (cytosol)

3. ATP:oxaloacetate carboxy-lyase (transphosphorylating), EC 4.1.1.49
   ATP + Oxaloacetate + H+ => ADP + CO2 + Phosphoenolpyruvate  (cytosol)

4. ATP:pyruvate O2-phosphotransferase, EC 2.7.1.40
   ADP + Phosphoenolpyruvate => ATP + Pyruvate  (cytosol)

5. pyruvate:ferredoxin 2-oxidoreductase (CoA-acetylating), EC 1.2.7.1
   CoA + Pyruvate + 2 Oxidizedferredoxin => CO2 + Acetyl-CoA + 2 H+ + 2 Reducedferredoxin  (cytosol)

6. 2-Phospho-D-glycerate hydro-lyase, EC 4.2.1.11
   2-Phospho-D-glycerate <=> H2O + Phosphoenolpyruvate  (cytosol)

7. Ethanol:NAD+ oxidoreductase, EC 1.1.1.1, 1.1.1.71
   NAD + Ethanol <=> NADH + H+ + Acetaldehyde  (cytosol)

8. alpha-D-Glucose 1-phosphate 1,6-phosphomutase, EC 5.4.2.2, 5.4.2.5
   Glucose-1-phosphate <=> D-glucose-6-phosphate  (cytosol)

9. alpha-D-Glucose 6-phosphate ketol-isomerase, EC 5.1.3.15, 5.3.1.9
   D-glucose-6-phosphate <=> beta-D-Glucose 6-phosphate  (cytosol)

10. beta-D-Glucose 6-phosphate ketol-isomerase, EC 5.3.1.9
   beta-D-Glucose 6-phosphate <=> D-fructose-6-phosphate  (cytosol)

11. D-Glyceraldehyde-3-phosphate ketol-isomerase, EC 5.3.1.1
   Glyceraldehyde3-phosphate <=> Glycerone-phosphate  (cytosol)

12. D-glyceraldehyde 3-phosphate:NADP+ oxidoreductase, EC 1.2.1.9
   H2O + NADP + Glyceraldehyde3-phosphate => NADPH + 2 H+ + 3-Phosphoglycerate  (cytosol)

13. 2-Phospho-D-glycerate 2,3-phosphomutase, EC 5.4.2.1, 5.4.2.4
   2-Phospho-D-glycerate <=> 3-Phosphoglycerate  (cytosol)

14. D-Glyceraldehyde-3-phosphate:NAD+ oxidoreductase(phosphorylating), EC 1.2.1.12, 1.2.1.13, 1.2.1.59
   NAD + Phosphate + Glyceraldehyde3-phosphate <=> NADH + 1,3-Bisphospho-D-glycerate  (cytosol)

15. ATP:3-phospho-D-glycerate 1-phosphotransferase, EC 2.7.2.3
   ADP + 1,3-Bisphospho-D-glycerate => ATP + H+ + 3-Phosphoglycerate  (cytosol)

16. alpha-D-Glucose 1-epimerase, EC 5.1.3.3
   D-Glucose <=> beta-D-Glucose  (cytosol)

17. ATP:D-glucose 6-phosphotransferase, EC 2.7.1.1, 2.7.1.2
   ATP + beta-D-Glucose => ADP + beta-D-Glucose 6-phosphate  (cytosol)